AMP biosynthesis via salvage pathway in Plenodomus tracheiphilus IPT5

Class: Purine metabolism. Proteins placed by automatic annotation (unreviewed entries).

Sub-pathway: AMP from adenine
Step 1 of 1: adenine phosphoribosyltransferase (EC 2.4.2.7). Genes: T440DRAFT_392128 (A0A6A7BEE2)
  AMP + diphosphate = 5-phospho-alpha-D-ribose 1-diphosphate + adenine [RHEA:16609]

Sub-pathway: AMP from adenosine
Step 1 of 1: adenosine kinase (EC 2.7.1.20). Genes: T440DRAFT_399780 (A0A6A7B147)
  adenosine + ATP = AMP + ADP + H(+) [RHEA:20824]
